Organism: Caulobacter radicis. Proteins placed by automatic annotation (unreviewed entries).

Sub-pathway: pyridoxal 5'-phosphate from pyridoxine 5'-phosphate
Step 1 of 1: pyridoxal 5'-phosphate synthase (EC 1.4.3.5). Genes: pdxH (DDF65_05135, A0A2T9JTT1)
  pyridoxine 5'-phosphate + O2 = pyridoxal 5'-phosphate + H2O2 [RHEA:15149]
  pyridoxamine 5'-phosphate + O2 + H2O = pyridoxal 5'-phosphate + H2O2 + NH4(+) [RHEA:15817]

Pathway: pyridoxal 5'-phosphate salvage (cofactor metabolism) in Caulobacter radicis.
